Circadian rhythm

Organism: Lupinus angustifolius
Source: Plant Reactome R-LAN-8933811; GO: circadian rhythm (GO:0007623)

Inferred computationally, by protein orthology, from the curated rice pathway; names of forms and residue numbers follow that pathway's proteins.

Steps (the source gives no order; links and order are inferred where one step's product is used by another):

Reaction 1: Expression of PRR95
Outputs: Homologues of PRR95
Compartment: nucleoplasm
Where:
  Homologues of PRR95 = any of LOC109328542, LOC109339817, LOC109360983, LOC109343104
Next: step 2

Reaction 2: Expression of CCA1
Outputs: Homologues of CCA1
Compartment: nucleoplasm
Positive regulators: CK2 alpha:CK2 beta | PIF3:PHYA
Negative regulators: Homologues of PRR73 | Homologues of PRR95 | Homologues of CHE
Where:
  Homologues of CCA1 = any of TanjilG_08511, LOC109329830, TanjilG_29255
  CK2 alpha:CK2 beta = complex of Homologues of CK2 beta, Homologues of CK2 alpha
  Homologues of CK2 beta = any of LOC109331226, LOC109331735, LOC109349609, LOC109333148, LOC109348875, LOC109332975, LOC109333147, LOC109331224
  Homologues of CK2 alpha = any of LOC109331881, LOC109333259, LOC109341285
  Homologues of PRR73 = any of LOC109325071, LOC109335923
  Homologues of CHE = any of LOC109361362, LOC109335954, LOC109346538
  PIF3:PHYA = complex of Ghost homologue of PIF3, Homologues of PfrA
  Homologues of PfrA = any of LOC109346246, LOC109336229, LOC109354340
Next: step 4, step 3

Reaction 3: Phosphorylation of CCA1
Inputs: Homologues of CCA1 + ATP
Outputs: ADP + phosphorylated Homologues of CCA1
Compartment: nucleoplasm
Enzyme or catalyst: CK2 alpha:CK2 beta, protein serine/threonine kinase activity (EC 2.7.11.-)
Next: step 4

Reaction 4: Expression of PRR1/TOC1
Outputs: TanjilG_26326
Compartment: nucleoplasm
Negative regulators: Homologues of CCA1
Next: step 5, step 6

Reaction 5: Expression of CHE
Outputs: Homologues of CHE
Compartment: nucleoplasm
Negative regulators: TanjilG_26326
Next: step 2

Reaction 6: ubiquitin mediated degradation of TOC1
Inputs: TanjilG_26326
Compartment: nucleoplasm
Negative regulators: ZTL:GI
Where:
  ZTL:GI = complex of Homologues of ZTL, Ghost homologue of OsGI
  Homologues of ZTL = any of LOC109337959, LOC109345049, TanjilG_30542

Reaction 7: conversion of active PHYA into inactive PHYA
Inputs: Homologues of PrA (active)
Outputs: Homologues of PrA (inactive)
Compartment: cytosol
Where:
  Homologues of PrA = any of LOC109346246, LOC109336229, LOC109354340
Next: step 9, step 8

Reaction 8: conversion of inactive PHYA into active PHYA
Inputs: Homologues of PrA (inactive)
Outputs: Homologues of PrA (active)
Compartment: cytosol
Next: step 9, step 7

Reaction 9: translocation of PHYA from cytosol to nucleoplasm
Inputs: Homologues of PrA [cytosol]
Outputs: Homologues of PfrA [nucleoplasm]

Reaction 10: conversion of active PHYB into inactive PHYB
Inputs: Homologues of PrB (active)
Outputs: Homologues of PrB (inactive)
Compartment: cytosol
Positive regulators: Far-red light
Where:
  Homologues of PrB = any of LOC109334170, LOC109329766
  Far-red light = photon
Next: step 12, step 11

Reaction 11: conversion of inactive PHYB into active PHYB
Inputs: Homologues of PrB (inactive)
Outputs: Homologues of PrB (active)
Compartment: cytosol
Positive regulators: Red light
Where:
  Red light = photon
Next: step 12, step 10

Reaction 12: translocation of PHYB from cytosol to nucleoplasm
Inputs: Homologues of PrB [cytosol]
Outputs: Homologues of PfrB [nucleoplasm]
Where:
  Homologues of PfrB = any of LOC109334170, LOC109329766

Reaction 13: Activation of CRY
Outputs: CRY
Compartment: nucleoplasm
Positive regulators: Blue light
Where:
  CRY = any of Homologues of CRY1, LOC109354254
  Homologues of CRY1 = any of LOC109338184, LOC109327112, LOC109360553
  Blue light = photon
Next: step 14

Reaction 14: Formation of COP1:SPA1 complex
Inputs: LOC109356776 + Homologues of SPA1
Outputs: COP1:SPA1
Compartment: nucleoplasm
Negative regulators: CRY
Where:
  Homologues of SPA1 = any of LOC109349926, LOC109333102, LOC109336800
  COP1:SPA1 = complex of LOC109356776, Homologues of SPA1
Next: step 15

Reaction 15: ubiquitin mediated degradation of HY5
Inputs: LOC109343329
Compartment: nucleoplasm
Negative regulators: COP1:SPA1

Genes (41): LOC109325071, LOC109327112, LOC109328542, LOC109329766, LOC109329830, LOC109331224, LOC109331226, LOC109331735, LOC109331881, LOC109332975, LOC109333102, LOC109333147, LOC109333148, LOC109333259, LOC109334170, LOC109335923, LOC109335954, LOC109336229, LOC109336800, LOC109337959, LOC109338184, LOC109339817, LOC109341285, LOC109343104, LOC109343329, LOC109345049, LOC109346246, LOC109346538, LOC109348875, LOC109349609, LOC109349926, LOC109354254, LOC109354340, LOC109356776, LOC109360553, LOC109360983, LOC109361362, TanjilG_08511, TanjilG_26326, TanjilG_29255, TanjilG_30542